Organism: Micromonospora auratinigra. Proteins placed by automatic annotation (unreviewed entries).

Other members. Genes: efp (GA0070611_0524, A0A1A8Z359)

Pathway: polypeptide chain elongation (protein biosynthesis) in Micromonospora auratinigra.
